Oxidative phosphorylation in Digitaria exilis

Class: Energy metabolism. Proteins placed by automatic annotation (unreviewed entries).

Member: cytochrome-c oxidase (EC 7.1.1.9). Genes: HU200_002365 (A0A835FDT1)
  4 Fe(II)-[cytochrome c] + O2 + 8 H(+)(in) = 4 Fe(III)-[cytochrome c] + 2 H2O + 4 H(+)(out) [RHEA:11436]
